# Amino acid metabolism > biosynthesis > glutamate family > glutamate-derived amino acids > proline > main pathway

Organism: Lupinus albus
Source: MapMan bin assignment (PLAZA 5.0)

Amino acid metabolism > biosynthesis > glutamate family > glutamate-derived amino acids > proline > main pathway > pyrroline-5-carboxylate synthetase (6):
Lalb_Chr03g0042561, Lalb_Chr18g0053021, Lalb_Chr20g0116801, Lalb_Chr03g0042551, Lalb_Chr07g0193841, Lalb_Chr01g0022711

Amino acid metabolism > biosynthesis > glutamate family > glutamate-derived amino acids > proline > main pathway > pyrroline-5-carboxylate reductase (1):
Lalb_Chr14g0365931

Identifier: 4.1.1.1.4.1
Parent bin: Amino acid metabolism > biosynthesis > glutamate family > glutamate-derived amino acids > proline
Child terms with annotated genes: Amino acid metabolism > biosynthesis > glutamate family > glutamate-derived amino acids > proline > main pathway > pyrroline-5-carboxylate synthetase (6); Amino acid metabolism > biosynthesis > glutamate family > glutamate-derived amino acids > proline > main pathway > pyrroline-5-carboxylate reductase (1)
